Spermidine biosynthesis in Roseococcus suduntuyensis

Class: Amine and polyamine biosynthesis. Proteins placed by automatic annotation (unreviewed entries).

Sub-pathway: spermidine from putrescine
Step 1 of 1: spermidine synthase (EC 2.5.1.16). Genes: speE (GGQ83_002634, A0A840AF69)
  S-adenosyl 3-(methylsulfanyl)propylamine + putrescine = S-methyl-5'-thioadenosine + spermidine + H(+) [RHEA:12721]
